Murein Biosynthesis in Streptomyces canus DSM 40275
Subsystem of EMBL GEMs Streptomyces canus DSM 40275, a genome-scale metabolic model of Streptomyces canus DSM 40275. It holds 11 reactions and 6 genes.
The model file names no subsystems; reactions are grouped by the subsystem or pathway that their identifiers have in BiGG, VMH, KEGG or MetaCyc, so a group may be only a fragment of its pathway.

1. N-Acetylneuraminate pyruvate-lyase (ACNPLYS), EC 2.5.1.56
   N-Acetyl-D-mannosamine + H2O + Phosphoenolpyruvate -> N-Acetylneuraminate + Phosphate  (cytosol)
   Genes: WP_062047346.1

2. Murein D,D-carboxypeptidase (murein5p3p) (periplasm) (MDDCP5pp), EC 3.4.16.4
   H2O + Two linked disacharide pentapeptide and tripeptide murein units (uncrosslinked, middle of chain) -> D-Alanine + Two linked disacharide tetrapeptide and tripeptide murein units (uncrosslinked, middle of chain)  (periplasm)
   Genes: WP_062051756.1 or WP_079162902.1

3. Murein polymerizing transglycosylase (MPTG)
   2 Undecaprenyl-diphospho-N-acetylmuramoyl-(N-acetylglucosamine)-L-ala-D-glu-meso-2,6-diaminopimeloyl-D-ala-D-ala [cytosol] -> 2 H+ [cytosol] + 2 Undecaprenyl diphosphate [cytosol] + Two linked disacharide pentapeptide murein units (uncrosslinked, middle of chain) [periplasm]
   Genes: WP_062037923.1 or WP_062049181.1

4. Murein crosslinking transpeptidase 1A:(A2pm->D-ala) (periplasm) (MCTP1App)
   Two linked disacharide pentapeptide murein units (uncrosslinked, middle of chain) -> D-Alanine + Two disacharide linked murein units, pentapeptide crosslinked tetrapeptide (A2pm->D-ala) (middle of chain)  (periplasm)
   Genes: WP_062043400.1

5. Murein D,D-carboxypeptidase (murein5px4p) (periplasm) (MDDCP1pp), EC 3.4.16.4
   H2O + Two disacharide linked murein units, pentapeptide crosslinked tetrapeptide (A2pm->D-ala) (middle of chain) -> D-Alanine + Two disacharide linked murein units, tetrapeptide corsslinked tetrapeptide (A2pm->D-ala) (middle of chain)  (periplasm)
   Genes: WP_062051756.1 or WP_079162902.1

6. Murein crosslinking transpeptidase 1B:(A2pm->A2pm) (periplasm) (MCTP1Bpp)
   Two linked disacharide pentapeptide murein units (uncrosslinked, middle of chain) -> D-Alanyl-D-alanine + Two disacharide linked murein units, pentapeptide corsslinked tripeptide (A2pm->A2pm) (middle of chain)  (periplasm)
   Genes: WP_062043400.1

7. Murein D,D-carboxypeptidase (murein5p5p) (periplasm) (MDDCP3pp), EC 3.4.16.4
   H2O + Two linked disacharide pentapeptide murein units (uncrosslinked, middle of chain) -> D-Alanine + Two linked disacharide pentapeptide and tetrapeptide murein units (uncrosslinked, middle of chain)  (periplasm)
   Genes: WP_062051756.1 or WP_079162902.1

8. Murein D,D-carboxypeptidase (murein5p4p) (periplasm) (MDDCP4pp), EC 3.4.16.4
   H2O + Two linked disacharide pentapeptide and tetrapeptide murein units (uncrosslinked, middle of chain) -> D-Alanine + Two linked disacharide tetrapeptide murein units (uncrosslinked, middle of chain)  (periplasm)
   Genes: WP_062051756.1 or WP_079162902.1

9. Murein polymerizing transglycosylase 2 (three linked units) (MPTG2)
   Undecaprenyl-diphospho-N-acetylmuramoyl-(N-acetylglucosamine)-L-ala-D-glu-meso-2,6-diaminopimeloyl-D-ala-D-ala [cytosol] + Two linked disacharide pentapeptide murein units (uncrosslinked, middle of chain) [periplasm] -> H+ [cytosol] + Undecaprenyl diphosphate [cytosol] + Three linked disacharide pentapeptide murein units (uncrosslinked, middle of chain) [periplasm]

10. Murein crosslinking transpeptidase 1A:(A2pm->D-ala) (periplasm) (MCTP2App)
   Three linked disacharide pentapeptide murein units (uncrosslinked, middle of chain) -> 2 D-Alanine + Three disacharide linked murein units (pentapeptide crosslinked tetrapeptide (A2pm->D-ala) tetrapeptide corsslinked tetrapeptide (A2pm->D-ala)) (middle of chain)  (periplasm)
   Genes: WP_062043400.1

11. Murein D,D-carboxypeptidase (murein5px4px4p) (periplasm) (MDDCP2pp), EC 3.4.16.4
   H2O + Three disacharide linked murein units (pentapeptide crosslinked tetrapeptide (A2pm->D-ala) tetrapeptide corsslinked tetrapeptide (A2pm->D-ala)) (middle of chain) -> D-Alanine + Three disacharide linked murein units (tetrapeptide crosslinked tetrapeptide (A2pm->D-ala) & tetrapeptide corsslinked tetrapeptide (A2pm->D-ala)) (middle of chain)  (periplasm)
   Genes: WP_062051756.1 or WP_079162902.1

Genes: WP_062047346.1, WP_062043400.1, WP_062051756.1, WP_079162902.1, WP_062037923.1, WP_062049181.1